XMP biosynthesis via de novo pathway in endosymbiont of Tevnia jerichonana (vent Tica)

Class: Purine metabolism. Proteins placed by automatic annotation (unreviewed entries).

Sub-pathway: XMP from IMP
Step 1 of 1: IMP dehydrogenase (EC 1.1.1.205). Genes: guaB (TevJSym_af00210, G2FDK1)
  IMP + NAD(+) + H2O = XMP + NADH + H(+) [RHEA:11708]
